# Protein modification > methylation > type-I arginine N-methyltransferase (PRMT10)

Organism: Selaginella moellendorffii
Source: MapMan bin assignment (PLAZA 5.0)

Genes assigned to this bin (2):
- SMO145G0055
- SMO359G0001

Identifier: 18.10.2
Parent bin: Protein modification > methylation
